7,8-dihydroneopterin triphosphate biosynthesis in Bos taurus

Class: Cofactor biosynthesis. Proteins placed by automatic annotation (unreviewed entries).

Sub-pathway: 7,8-dihydroneopterin triphosphate from GTP
Step 1 of 1: GTP cyclohydrolase I (EC 3.5.4.16). Genes: GCH1 (F1MZ14), Q9TV18
  GTP + H2O = 7,8-dihydroneopterin 3'-triphosphate + formate + H(+) [RHEA:17473]
